Organism: Klebsiella aerogenes KCTC 2190. Proteins placed by automatic annotation (unreviewed entries).

Sub-pathway: 4-aminobutanal from putrescine (transaminase route)
Step 1 of 1: putrescine--2-oxoglutarate transaminase (EC 2.6.1.82); diamine transaminase (EC 2.6.1.29). Genes: patA (EAE_03880, A0A0H3FLQ5)
  putrescine + 2-oxoglutarate = 1-pyrroline + L-glutamate + H2O [RHEA:12268]
  an alkane-alpha,omega-diamine + 2-oxoglutarate = an omega-aminoaldehyde + L-glutamate [RHEA:18217]
  cadaverine + 2-oxoglutarate = 5-aminopentanal + L-glutamate [RHEA:61624]

Sub-pathway: 4-aminobutanoate from 4-aminobutanal
Step 1 of 1: aminobutyraldehyde dehydrogenase (EC 1.2.1.19). Genes: patD (EAE_20130, A0A0H3FT78)
  4-aminobutanal + NAD(+) + H2O = 4-aminobutanoate + NADH + 2 H(+) [RHEA:19105]
  5-aminopentanal + NAD(+) + H2O = 5-aminopentanoate + NADH + 2 H(+) [RHEA:61632]

Pathway: putrescine degradation (amine and polyamine degradation) in Klebsiella aerogenes KCTC 2190.
